RNA processing > pre-mRNA splicing > spliceosome-associated non-snRNP MOS4-associated complex (MAC) > associated components > component MAC7
Oryza sativa ssp. japonica, MapMan bin assignment (PLAZA 5.0)

Identifier: 16.2.5.2.3
Parent bin: RNA processing > pre-mRNA splicing > spliceosome-associated non-snRNP MOS4-associated complex (MAC) > associated components

Genes assigned to this bin (1):
- LOC4332999 (uncharacterized LOC4332999)
